Protein modification > phosphorylation > protein tyrosine phosphatase (PTP) superfamily > classical PTP phosphatase
Trochodendron aralioides, MapMan bin assignment (PLAZA 5.0)

Identifier: 18.4.24.1
Parent bin: Protein modification > phosphorylation > protein tyrosine phosphatase (PTP) superfamily

Genes assigned to this bin (1):
- TAR381G1009
